L-isoleucine biosynthesis in Polaribacter atrinae

Class: Amino-acid biosynthesis. Proteins placed by automatic annotation (unreviewed entries).

Sub-pathway: 2-oxobutanoate from L-threonine
Step 1 of 1: threonine ammonia-lyase (EC 4.3.1.19). Genes: ilvA (LPB303_08390, A0A176TC22)
  L-threonine = 2-oxobutanoate + NH4(+) [RHEA:22108]

Sub-pathway: L-isoleucine from 2-oxobutanoate
Step 1 of 4: acetolactate synthase (EC 2.2.1.6). Genes: LPB303_08400 (A0A176TBZ8), LPB303_08405 (A0A176TCX8)
  2 pyruvate + H(+) = (2S)-2-acetolactate + CO2 [RHEA:25249]
Step 3 of 4: dihydroxy-acid dehydratase (EC 4.2.1.9). Genes: ilvD (LPB303_08410, A0A176TC43)
  (2R,3R)-2,3-dihydroxy-3-methylpentanoate = (S)-3-methyl-2-oxopentanoate + H2O [RHEA:27694]
  (2R)-2,3-dihydroxy-3-methylbutanoate = 3-methyl-2-oxobutanoate + H2O [RHEA:24809]
Step 4 of 4: branched-chain-amino-acid transaminase (EC 2.6.1.42). Genes: LPB303_08130 (A0A176TBU8)
  L-isoleucine + 2-oxoglutarate = (S)-3-methyl-2-oxopentanoate + L-glutamate [RHEA:24801]
  L-leucine + 2-oxoglutarate = 4-methyl-2-oxopentanoate + L-glutamate [RHEA:18321]
  L-valine + 2-oxoglutarate = 3-methyl-2-oxobutanoate + L-glutamate [RHEA:24813]

Not placed at a step:
Other members. Genes: LPB303_08395 (A0A176TCL8)
